Chromatin organisation > DNA methylation > ROS1-mediated DNA demethylation > ROS1-recruitment complex
Digitaria exilis, MapMan bin assignment (PLAZA 5.0)

Identifier: 12.5.3.2
Parent bin: Chromatin organisation > DNA methylation > ROS1-mediated DNA demethylation
Child terms with annotated genes: Chromatin organisation > DNA methylation > ROS1-mediated DNA demethylation > ROS1-recruitment complex > transposon-derived factor HDP1 (2); Chromatin organisation > DNA methylation > ROS1-mediated DNA demethylation > ROS1-recruitment complex > transposon-derived factor HDP2 (1)

Chromatin organisation > DNA methylation > ROS1-mediated DNA demethylation > ROS1-recruitment complex > transposon-derived factor HDP1 (2):
- Dexi7A01G0019400
- Dexi7B01G0020210

Chromatin organisation > DNA methylation > ROS1-mediated DNA demethylation > ROS1-recruitment complex > transposon-derived factor HDP2 (1):
Dexi1A01G0005970
